beta-Lactam resistance - Dictyoglomus thermophilum
KEGG pathway dth01501
Organism: Dictyoglomus thermophilum (Prokaryotes > Bacteria > Dictyoglomota > Dictyoglomus)
Projected from a reference pathway through KEGG orthologs, so not all of it need apply to this organism.
Class: Human Diseases > Drug resistance: antimicrobial

The beta-lactam antibiotics are the most widely used group of antibiotics, which exert their effect by interfering with the structural crosslinking of peptidoglycans in bacterial cell walls. Over the past decades, a rapid increase in the number of beta-lactam-resistant clinical isolates is observed. Bacterial resistance to beta-lactam antibiotics can be achieved by any of the following strategies: producing inactivating enzymes called beta-lactamases, altering the beta-lactam targets of penicillin-binding proteins (PBPs), reducing transport of beta-lactams into the periplasmic space via changes in porins, and using the mechanisms for exclusion of beta-lactams by way of efflux pumps. Resistance may result from intrinsic properties of organisms, through gene mutations, and through plasmid- and transposon-specified genes.

Interactions and regulation (reference wiring, genes placed by orthology):
- beta-Lactam antibiotics inhibits DICTH_0337 [mrdA]/DICTH_0338 [mrdA]/DICTH_1295 [mrdA], DICTH_1138 [ftsI] and DICTH_0679 [tolC].
- beta-Lactam antibiotics indirectly activates DICTH_0500 [oppA] group (DICTH_0500 [oppA], DICTH_0501 [oppB], DICTH_0502 [oppC], DICTH_0503 [oppD], DICTH_0504 [oppF]).

Genes:
- DICTH_0500: oligopeptide ABC transporter, periplasmic oligopeptide-binding protein [K15580]
- DICTH_0501: oligopeptide ABC transporter, permease protein [K15581]
- DICTH_0502: oligopeptide ABC transporter, permease protein [K15582]
- DICTH_0503: oligopeptide ABC transporter, ATP-binding protein [K15583]
- DICTH_0504: oligopeptide ABC transporter, ATP-binding protein [K10823]
- DICTH_0679: outer membrane efflux protein [K12340]
- DICTH_0337: penicillin-binding protein 2 [K05515; EC 3.4.16.4]
- DICTH_0338: penicillin-binding protein [K05515; EC 3.4.16.4]
- DICTH_1295: penicillin-binding protein 2 [K05515; EC 3.4.16.4]
- DICTH_1138: penicillin-binding protein 2B, putative [K03587; EC 3.4.16.4]
